Organism: Rhodoferax fermentans. Proteins placed by automatic annotation (unreviewed entries).

Sub-pathway: isopentenyl diphosphate from 1-deoxy-D-xylulose 5-phosphate
Step 1 of 6: 1-deoxy-D-xylulose-5-phosphate reductoisomerase (EC 1.1.1.267). Genes: dxr (RF819_01010, A0A1T1AMV5)
  2-C-methyl-D-erythritol 4-phosphate + NADP(+) = 1-deoxy-D-xylulose 5-phosphate + NADPH + H(+) [RHEA:13717]
Step 2 of 6: 2-C-methyl-D-erythritol 4-phosphate cytidylyltransferase (EC 2.7.7.60). Genes: ispD (RF819_15005, A0A1T1AUR5)
  2-C-methyl-D-erythritol 4-phosphate + CTP + H(+) = 4-CDP-2-C-methyl-D-erythritol + diphosphate [RHEA:13429]
Step 3 of 6: 4-(cytidine 5'-diphospho)-2-C-methyl-D-erythritol kinase (EC 2.7.1.148). Genes: ispE (RF819_19410, A0A1T1AWR7)
  4-CDP-2-C-methyl-D-erythritol + ATP = 4-CDP-2-C-methyl-D-erythritol 2-phosphate + ADP + H(+) [RHEA:18437]
Step 4 of 6: 2-C-methyl-D-erythritol 2,4-cyclodiphosphate synthase (EC 4.6.1.12). Genes: ispF (RF819_15000, A0A1T1AUZ7)
  4-CDP-2-C-methyl-D-erythritol 2-phosphate = 2-C-methyl-D-erythritol 2,4-cyclic diphosphate + CMP [RHEA:23864]
Step 5 of 6: (E)-4-hydroxy-3-methylbut-2-enyl-diphosphate synthase (flavodoxin) (EC 1.17.7.3). Genes: ispG (RF819_14725, A0A1T1AUS1)
  (2E)-4-hydroxy-3-methylbut-2-enyl diphosphate + oxidized [flavodoxin] + H2O + 2 H(+) = 2-C-methyl-D-erythritol 2,4-cyclic diphosphate + reduced [flavodoxin] [RHEA:43604]
Step 6 of 6: 4-hydroxy-3-methylbut-2-enyl diphosphate reductase (EC 1.17.7.4). Genes: ispH (RF819_17000, A0A1T1AVS6)
  dimethylallyl diphosphate + 2 oxidized [2Fe-2S]-[ferredoxin] + H2O = (2E)-4-hydroxy-3-methylbut-2-enyl diphosphate + 2 reduced [2Fe-2S]-[ferredoxin] + 2 H(+) [RHEA:24825]
  isopentenyl diphosphate + 2 oxidized [2Fe-2S]-[ferredoxin] + H2O = (2E)-4-hydroxy-3-methylbut-2-enyl diphosphate + 2 reduced [2Fe-2S]-[ferredoxin] + 2 H(+) [RHEA:24488]

Pathway: isopentenyl diphosphate biosynthesis via DXP pathway (isoprenoid biosynthesis) in Rhodoferax fermentans.
